thiosulfate disproportionation IV (rhodanese)

Organism: Oryza meridionalis
Source: OmeridionalisCyc enzyme list, placed on PMN pathways by enzyme name (computationally predicted pathway/genome database)

Steps:
1. thiosulfate + hydrogen cyanide => 2 H+ + sulfite + thiocyanate (EC 2.8.1.1; THIOSULFATE-SULFURTRANSFERASE-RXN; location: periplasm (sensu Gram-negative Bacteria), cytosol)
   enzyme: thiosulfate sulfurtransferase, encoded by OMERI12G06970, OMERI12G13100, OMERI06G27830, OMERI04G05080, OMERI02G00210, OMERI02G05940

Genes (6): OMERI12G06970, OMERI12G13100, OMERI06G27830, OMERI04G05080, OMERI02G00210, OMERI02G05940

Identifier: PWY-5350
Pathway class: Thiosulfate Disproportionation
Evidence in the reference record: experimental

Summary (from the reference record of this pathway):
Cyanide may be produced in plants during a number of biochemical processes including cyanogenic glucoside degradation and ethylene biosynthesis I (plants) (rev in ). Cyanide is quite toxic and plants need mechanisms to protect themselves from this compound. β-cyanoalanine synthases appear to play a primary role in cyanide detoxification in plants (shown in the cyanide degradation pathway), however, other mechansims, such as the thiosulfanate disproportionation depicted in this pathway, may also be part of the cyanide detoxification process. Although the majority of cyanide may be actively metabolised by plants, cyanide may also contribute to the regulation of several plant processes such as ethylene biosynthesis, nitrate assimiliation, and seed germination. Arabidopsis plants have been shown to have thiosulfate sulfurtransferase activity that increases during the 5th and 6th week of the plant growth period [PMID 17408957]. Several sulfurtransferase enzymes have been shown to accept thiosulfate as a substrate in vitro, including ST1 (3-mercaptopyruvate sulfurtransferase), ST2 (3-mercaptopyruvate sulfurtransferase), and ST16 (sulfurtransferase), however, based on their low activity with this substrate, these are not good candidates for participating in this pathway in vivo [PMID 12482606, 10951223]. However, STR18 shows a high degree of activity in vitro [PMID 12482606] and its expression levels are only detectable in 5 and 6 week-old plants, closely matching the rise in thiosulfate sulfurtransferase activity observed in mature plants [PMID 17408957].
